Dimethylallyl diphosphate biosynthesis in Aneurinibacillus aneurinilyticus ATCC 12856

Class: Isoprenoid biosynthesis. Proteins placed by automatic annotation (unreviewed entries).

Sub-pathway: dimethylallyl diphosphate from (2E)-4-hydroxy-3-methylbutenyl diphosphate
Step 1 of 1: 4-hydroxy-3-methylbut-2-enyl diphosphate reductase (EC 1.17.7.4). Genes: ispH (HMPREF0083_04231, U1YA56)
  isopentenyl diphosphate + 2 oxidized [2Fe-2S]-[ferredoxin] + H2O = (2E)-4-hydroxy-3-methylbut-2-enyl diphosphate + 2 reduced [2Fe-2S]-[ferredoxin] + 2 H(+) [RHEA:24488]
  dimethylallyl diphosphate + 2 oxidized [2Fe-2S]-[ferredoxin] + H2O = (2E)-4-hydroxy-3-methylbut-2-enyl diphosphate + 2 reduced [2Fe-2S]-[ferredoxin] + 2 H(+) [RHEA:24825]
